Pathway: Chlorocyclohexane and chlorobenzene degradation - Pigmentiphaga sp. H8
KEGG pathway pig00361
Organism: Pigmentiphaga sp. H8 (Prokaryotes > Bacteria > Betaproteobacteria > Pigmentiphaga)
The steps and any description are KEGG's general ones. This genome's genes are matched to them by orthology.
Class: Metabolism > Xenobiotics biodegradation and metabolism

Benzene degradation, benzene => catechol (module M00548, complete in this genome):
1) Benzene => Phenol. Benzene + Oxygen + NADH + H+ <=> Phenol + NAD+ + H2O (R10042, EC 1.14.13.244). Catalysed by phenol/toluene 2-monooxygenase (NADH) P3/A3: EGT29_26545; phenol/toluene 2-monooxygenase (NADH) P1/A1: EGT29_26555; phenol/toluene 2-monooxygenase (NADH) P2/A2: EGT29_26550; phenol/toluene 2-monooxygenase (NADH) P4/A4: EGT29_26540; phenol/toluene 2-monooxygenase (NADH) P5/A5: EGT29_26535; phenol/toluene 2-monooxygenase (NADH) P0/A0: EGT29_26560.
2) Phenol => Catechol. Phenol + Oxygen + NADH + H+ <=> Catechol + NAD+ + H2O (R10043, EC 1.14.13.244). Catalysed by phenol/toluene 2-monooxygenase (NADH) P3/A3: EGT29_26545; phenol/toluene 2-monooxygenase (NADH) P1/A1: EGT29_26555; phenol/toluene 2-monooxygenase (NADH) P2/A2: EGT29_26550; phenol/toluene 2-monooxygenase (NADH) P4/A4: EGT29_26540; phenol/toluene 2-monooxygenase (NADH) P5/A5: EGT29_26535; phenol/toluene 2-monooxygenase (NADH) P0/A0: EGT29_26560.

Further reactions:
  Chloranil => Tetrachlorohydroquinone. Tetrachlorohydroquinone + NAD+ <=> Chloranil + NADH + H+ (R11585, EC 1.1.1.404). Catalysed by tetrachlorobenzoquinone reductase: EGT29_10560, EGT29_19400, EGT29_23160.
  2,6-Dichlorohydroquinone => 2-Chloromaleylacetate. 2,6-Dichlorohydroquinone + Oxygen + H2O <=> 2-Chloromaleylacetate + Hydrochloric acid (R05408, EC 1.13.11.-). Catalysed by 2,6-dichloro-p-hydroquinone 1,2-dioxygenase: EGT29_02090.
  2-Chloromaleylacetate => 2-Maleylacetate. 2-Chloromaleylacetate + NADH <=> 2-Maleylacetate + NAD+ + Cl- (R05355, EC 1.3.1.32). Catalysed by maleylacetate reductase: EGT29_02095, EGT29_18405.
  Benzene-1,2,4-triol => 2-Maleylacetate. Benzene-1,2,4-triol + Oxygen <=> 2-Maleylacetate (R03891, EC 1.13.11.37). Catalysed by hydroxyquinol 1,2-dioxygenase: EGT29_02970, EGT29_18370, EGT29_27115.
  2,5-Dichloro-carboxymethylenebut-2-en-4-olide => 2,5-Dichloro-4-oxohex-2-enedioate. 2,5-Dichloro-carboxymethylenebut-2-en-4-olide + H2O <=> 2,5-Dichloro-4-oxohex-2-enedioate (R06835, EC 3.1.1.45). Catalysed by carboxymethylenebutenolidase: EGT29_18620.
  2,5-Dichloro-4-oxohex-2-enedioate => 2-Chloro-3-oxoadipate. 2,5-Dichloro-4-oxohex-2-enedioate + 2 NADH + 2 H+ <=> 2-Chloro-3-oxoadipate + Hydrochloric acid + 2 NAD+ (R06848, EC 1.3.1.32). Catalysed by maleylacetate reductase: EGT29_02095, EGT29_18405.
  Chloroacetic acid => Glycolate. Chloroacetic acid + H2O <=> Glycolate + Hydrochloric acid (R05287, EC 3.8.1.3). Catalysed by haloacetate dehalogenase: EGT29_04425.
  cis-2-Chloro-4-carboxymethylenebut-2-en-1,4-olide => 2-Chloromaleylacetate. cis-2-Chloro-4-carboxymethylenebut-2-en-1,4-olide + H2O <=> 2-Chloromaleylacetate (R05511, EC 3.1.1.45). Catalysed by carboxymethylenebutenolidase: EGT29_18620.
  trans-4-Carboxymethylenebut-2-en-4-olide => 2-Maleylacetate. trans-4-Carboxymethylenebut-2-en-4-olide + H2O <=> 2-Maleylacetate (R06838, EC 3.1.1.45). Catalysed by carboxymethylenebutenolidase: EGT29_18620.
  2,4-Dichlorophenoxyacetate => 2,4-Dichlorophenol. 2,4-Dichlorophenoxyacetate + 2-Oxoglutarate + Oxygen <=> 2,4-Dichlorophenol + Glyoxylate + Succinate + CO2 (R05419, EC 1.14.11.-). Catalysed by 2,4-dichlorophenoxyacetate dioxygenase: EGT29_20010.
  2,4-Dichlorophenol => 3,5-Dichlorocatechol. 2,4-Dichlorophenol + Oxygen + NADPH + H+ <=> 3,5-Dichlorocatechol + NADP+ + H2O (R03997, EC 1.14.13.20). Catalysed by 2,4-dichlorophenol 6-monooxygenase: EGT29_10725.
  4-Chlorophenoxyacetate => 4-Chlorophenol. 4-Chlorophenoxyacetate + 2-Oxoglutarate + Oxygen <=> 4-Chlorophenol + Glyoxylate + Succinate + CO2 (R05493, EC 1.14.11.-). Catalysed by 2,4-dichlorophenoxyacetate dioxygenase: EGT29_20010.
  4-Chlorophenol => 4-Chlorocatechol. 4-Chlorophenol + Oxygen + NADPH + H+ <=> 4-Chlorocatechol + NADP+ + H2O (R05441, EC 1.14.13.20). Catalysed by 2,4-dichlorophenol 6-monooxygenase: EGT29_10725.
  4-Chlorocatechol => 3-Chloro-cis,cis-muconate. 4-Chlorocatechol + Oxygen <=> 3-Chloro-cis,cis-muconate (R04258, EC 1.13.11.1). Catalysed by catechol 1,2-dioxygenase: EGT29_13865, EGT29_26140.
  cis-4-Carboxymethylenebut-2-en-4-olide => 2-Maleylacetate. cis-4-Carboxymethylenebut-2-en-4-olide + H2O <=> 2-Maleylacetate (R03893, EC 3.1.1.45). Catalysed by carboxymethylenebutenolidase: EGT29_18620.
  3-Chloro-cis,cis-muconate => Protoanemonin. 3-Chloro-cis,cis-muconate <=> Protoanemonin + Hydrochloric acid + CO2 (R05390, EC 5.5.1.1). Catalysed by muconate cycloisomerase: EGT29_03825.
  Protoanemonin => cis-Acetylacrylate. Protoanemonin + H2O <=> cis-Acetylacrylate (R05510, EC 3.1.1.45). Catalysed by carboxymethylenebutenolidase: EGT29_18620.
  4-Chlorocatechol => 5-Chloro-2-hydroxymuconic semialdehyde. 4-Chlorocatechol + Oxygen <=> 5-Chloro-2-hydroxymuconic semialdehyde (R05406, EC 1.13.11.2). Catalysed by catechol 2,3-dioxygenase: EGT29_26520, EGT29_27000; catechol 2,3-dioxygenase: EGT29_26840.
  Tetrachlorocatechol => Tetrachloro-cis,cis-muconate. Tetrachlorocatechol + Oxygen <=> Tetrachloro-cis,cis-muconate (R09134, EC 1.13.11.1). Catalysed by catechol 1,2-dioxygenase: EGT29_13865, EGT29_26140.
  2,3,5-Trichlorodienelactone => 2,3,5-Trichloromaleylacetate. 2,3,5-Trichlorodienelactone + H2O <=> 2,3,5-Trichloromaleylacetate (R09136, EC 3.1.1.45). Catalysed by carboxymethylenebutenolidase: EGT29_18620.
  2,3,5-Trichloromaleylacetate => 2,4-Dichloro-3-oxoadipate. 2,3,5-Trichloromaleylacetate + 2 NADH + 2 H+ <=> 2,4-Dichloro-3-oxoadipate + 2 NAD+ + Hydrochloric acid (R09137, EC 1.3.1.32). Catalysed by maleylacetate reductase: EGT29_02095, EGT29_18405.
  2,3,5-Trichloromaleylacetate => 2,4-Dichloro-3-oxoadipate. 2,3,5-Trichloromaleylacetate + 2 NADPH + 2 H+ <=> 2,4-Dichloro-3-oxoadipate + 2 NADP+ + Hydrochloric acid (R09138, EC 1.3.1.32). Catalysed by maleylacetate reductase: EGT29_02095, EGT29_18405.

Modules complete in this genome:
  Benzene degradation, benzene => catechol (M00548)
